Organism: Candidatus Enterovibrio escicola. Proteins placed by automatic annotation (unreviewed entries).

Sub-pathway: carbamoyl phosphate from bicarbonate
Step 1 of 1: carbamoyl-phosphate synthase (glutamine-hydrolyzing) (EC 6.3.5.5). Genes: carA (BTN49_0525, A0A2A5T5Y1)
  hydrogencarbonate + L-glutamine + 2 ATP + H2O = carbamoyl phosphate + L-glutamate + 2 ADP + phosphate + 2 H(+) [RHEA:18633]
  L-glutamine + H2O = L-glutamate + NH4(+) [RHEA:15889]
Step 1 of 1: carbamoyl-phosphate synthase (glutamine-hydrolyzing) (EC 6.3.5.5); carbamoyl-phosphate synthase (ammonia) (EC 6.3.4.16). Genes: carB (BTN49_0524, A0A2A5T5V6)
  hydrogencarbonate + L-glutamine + 2 ATP + H2O = carbamoyl phosphate + L-glutamate + 2 ADP + phosphate + 2 H(+) [RHEA:18633]
  hydrogencarbonate + NH4(+) + 2 ATP = carbamoyl phosphate + 2 ADP + phosphate + 2 H(+) [RHEA:18029]

Pathway: L-arginine biosynthesis (amino-acid biosynthesis) in Candidatus Enterovibrio escicola.
